Organism: Moraxella macacae 0408225. Proteins placed by automatic annotation (unreviewed entries).

Sub-pathway: glycolate from 2-phosphoglycolate
Step 1 of 1: phosphoglycolate phosphatase (EC 3.1.3.18). Genes: MOMA_01585 (L2F854)
  2-phosphoglycolate + H2O = glycolate + phosphate [RHEA:14369]

Pathway: glycolate biosynthesis (organic acid metabolism) in Moraxella macacae 0408225.
